MapMan bin: RNA biosynthesis > RNA polymerase II-dependent transcription > transcription termination > R-loop removal > plastidial DNA:RNA hybrid helicase (RHON1)
Species: Triticum turgidum
Database: MapMan bin assignment (PLAZA 5.0)
Identifier: 15.3.6.2.4
Parent bin: RNA biosynthesis > RNA polymerase II-dependent transcription > transcription termination > R-loop removal

Genes assigned to this bin (2):
- TRITD6Av1G216240
- TRITD6Bv1G214460
